D-alanine biosynthesis in Eubacterium ruminantium

Class: Amino-acid biosynthesis. Proteins placed by automatic annotation (unreviewed entries).

Sub-pathway: D-alanine from L-alanine
Step 1 of 1: alanine racemase (EC 5.1.1.1). Genes: SAMN02745110_00098 (A0A1T4K1T3)
  L-alanine = D-alanine [RHEA:20249]
